# Protein translocation > nucleus > nucleocytoplasmic transport > nuclear pore complex (NPC) > cytoplasmic filaments > nucleoporin (CG1)

Organism: Triticum aestivum
Source: MapMan bin assignment (PLAZA 5.0)

Genes assigned to this bin (3):
- LOC123156886 (zinc finger CCCH domain-containing protein 46)
- LOC123167589 (zinc finger CCCH domain-containing protein 46)
- LOC123148598 (zinc finger CCCH domain-containing protein 46)

Identifier: 23.5.1.1.7.2
Parent bin: Protein translocation > nucleus > nucleocytoplasmic transport > nuclear pore complex (NPC) > cytoplasmic filaments
